Organism: Vaccinium macrocarpon
Source: MapMan bin assignment (PLAZA 5.0)

Genes assigned to this bin (2):
- vmacro04843
- vmacro07121

MapMan bin: Lipid metabolism > lipid degradation > glycerol metabolism > FAD-dependent glycerol-3-phosphate dehydrogenase
Identifier: 5.7.4.4
Parent bin: Lipid metabolism > lipid degradation > glycerol metabolism
